# External stimuli response > light > red/far red light > substrate adaptor module of CUL4-DDB1 ubiquitin ligase complex > component COP1

Organism: Asparagus officinalis
Source: MapMan bin assignment (PLAZA 5.0)

Genes assigned to this bin (1):
- evm.TU.AsparagusV1_08.1838.V1.1

Identifier: 26.1.1.3.1
Parent bin: External stimuli response > light > red/far red light > substrate adaptor module of CUL4-DDB1 ubiquitin ligase complex
